MapMan bin: Protein biosynthesis > organelle machinery > plastidial ribosome biogenesis > small ribosomal subunit proteome > component uS9c
Species: Chenopodium quinoa
Database: MapMan bin assignment (MapMan store resource 546)
Identifier: 17.6.2.3.9
Parent bin: Protein biosynthesis > organelle machinery > plastidial ribosome biogenesis > small ribosomal subunit proteome

Genes assigned to this bin (2):
- aur62033861-ra
- aur62040078-ra
